L-lysine biosynthesis via AAA pathway in Kangsaoukella pontilimi

Class: Amino-acid biosynthesis. Proteins placed by automatic annotation (unreviewed entries).

Sub-pathway: L-lysine from L-alpha-aminoadipate (fungal route)
Step 3 of 3: saccharopine dehydrogenase (NAD(+), L-lysine-forming) (EC 1.5.1.7). Genes: GQ651_16825 (A0A7C9MGF4)
  L-saccharopine + NAD(+) + H2O = L-lysine + 2-oxoglutarate + NADH + H(+) [RHEA:12440]
